Pathway: Two-component system - Pseudomonas kielensis
KEGG pathway pkj02020
Organism: Pseudomonas kielensis (Prokaryotes > Bacteria > other Gammaproteobacteria > Pseudomonas)
Projected from a reference pathway through KEGG orthologs, so not all of it need apply to this organism.
Class: Environmental Information Processing > Signal transduction

Two-component signal transduction systems enable bacteria to sense, respond, and adapt to changes in their environment or in their intracellular state. Each two-component system consists of a sensor protein-histidine kinase (HK) and a response regulator (RR). In the prototypical two-component pathway, the sensor HK phosphorylates its own conserved His residue in response to a signal(s) in the environment. Subsequently, the phosphoryl group of HK is transferred onto a specific Asp residue on the RR. The activated RR can then effect changes in cellular physiology, often by regulating gene expression. Two-component pathways thus often enable cells to sense and respond to stimuli by inducing changes in transcription.

Interactions and regulation (reference wiring, genes placed by orthology):
- Key: -> activation, -| inhibition, => induced expression, =| repressed expression, --- binding, -+- dissociation, ..> indirect effect, -/- lost interaction, ... state change.
- Orthophosphate is linked to phoR (relation type not given)
- phoR -> phoB (phosphorylation)
- Magnesium cation is linked to Q1W70_17110 [phoQ] (relation type not given)
- Q1W70_17110 [phoQ] -> Q1W70_17105 [phoP] (phosphorylation)
- Q1W70_17105 [phoP] => Q1W70_19050 [pagO]
- Polymyxin B is linked to Q1W70_17110 [phoQ] (relation type not given)
- Potassium cation is linked to Q1W70_08980 [envZ] (relation type not given)
- Q1W70_08980 [envZ] -> ompR (phosphorylation)
- Q1W70_17090 [rstB] -> Q1W70_17085 [rstA] (phosphorylation)
- creC -> creB (phosphorylation)
- Q1W70_03130 [cpxR] => Q1W70_17075 [degP]
- csrA => Q1W70_17185 [barA]
- Q1W70_17185 [barA] -> uvrY/Q1W70_24620 [uvrY] (phosphorylation)
- Copper is linked to Q1W70_15100 [cusS] group (Q1W70_15100 [cusS], Q1W70_19535 [cusS], Q1W70_22395 [cusS], Q1W70_23335 [cusS]) (relation type not given)
- Q1W70_15100 [cusS] group -> Q1W70_09160 [cusR] group (Q1W70_09160 [cusR], Q1W70_15105 [cusR], Q1W70_19540 [cusR], Q1W70_22390 [cusR], Q1W70_23340 [cusR]) (phosphorylation)
- Q1W70_01985 [evgS]/Q1W70_02005 [evgS]/Q1W70_18330 [evgS] -> Q1W70_01990 [evgA] group (Q1W70_01990 [evgA], Q1W70_02010 [evgA], Q1W70_15960 [evgA], Q1W70_18335 [evgA]) (phosphorylation)
- L-Noradrenaline/L-Adrenaline -> Q1W70_18575 [qseC]/Q1W70_22005 [qseC]
- Q1W70_18575 [qseC]/Q1W70_22005 [qseC] -> Q1W70_18570 [qseB]/Q1W70_22000 [qseB] (phosphorylation)
- Q1W70_18570 [qseB]/Q1W70_22000 [qseB] => Q1W70_02980 [fliC]; fliA; motA/Q1W70_02800 [motA]
- Potassium cation -> kdpD/Q1W70_18075 [kdpD]
- kdpD/Q1W70_18075 [kdpD] -> Q1W70_18080 [kdpE]/Q1W70_26945 [kdpE] (phosphorylation)
- Q1W70_18080 [kdpE]/Q1W70_26945 [kdpE] => kdpA; kdpB; kdpC; kdpF
- Q1W70_03920 [tctE] -> Q1W70_03925 [tctD] (phosphorylation)
- Q1W70_03925 [tctD] => Q1W70_03945 [tctA]; Q1W70_03940 [tctB]; Q1W70_03935 [tctC]
- L-Noradrenaline/L-Adrenaline is linked to Q1W70_18575 [qseC]/Q1W70_22005 [qseC] (relation type not given)
- Colistin (INN)/Polymyxin B (INN) is linked to Q1W70_20625 [parS] (relation type not given)
- Q1W70_20625 [parS] -> Q1W70_20620 [parR] (phosphorylation)
- Q1W70_20620 [parR] =| Q1W70_06585 [oprD] group (Q1W70_06585 [oprD], Q1W70_10310 [oprD], Q1W70_16445 [oprD], Q1W70_26355 [oprD])
- Fe-enterobactin is linked to Q1W70_17195 [pfeS] (relation type not given)
- Q1W70_17195 [pfeS] -> Q1W70_17190 [pfeR] (phosphorylation)
- Q1W70_11175 [algR] => Q1W70_05470 [algD]/Q1W70_21865 [algD]

Genes:
- phoR (Q1W70_10785): phosphate regulon sensor histidine kinase PhoR [K07636; EC 2.7.13.3]
- phoB (Q1W70_10790): phosphate regulon transcriptional regulator PhoB [K07657]
- Q1W70_08000: alkaline phosphatase [K01113; EC 3.1.3.1]
- family: protein [K01113; EC 3.1.3.1]
- [EC:3.1.3.1]
- Q1W70_00840: phosphate ABC transporter substrate-binding/OmpA family protein [K02040]
- Q1W70_10745: phosphate ABC transporter substrate-binding protein PstS [K02040]
- Q1W70_17110: ATP-binding protein [K07637; EC 2.7.13.3]
- Q1W70_17105: response regulator [K07660]
- Q1W70_19050: EamA family transporter [K07790]
- Q1W70_08980: ATP-binding protein [K07638; EC 2.7.13.3]
- ompR (Q1W70_08985): two-component system response regulator OmpR [K07659]
- Q1W70_03130: response regulator transcription factor [K07662]
- Q1W70_17090: ATP-binding protein [K07639; EC 2.7.13.3]
- Q1W70_17085: response regulator [K07661]
- Q1W70_17075: DegQ family serine endoprotease [K04771; EC 3.4.21.107]
- creC (Q1W70_12510): two-component system sensor histidine kinase CreC [K07641; EC 2.7.13.3]
- creB (Q1W70_12505): two-component system response regulator CreB [K07663]
- Q1W70_24150: MdtA/MuxA family multidrug efflux RND transporter periplasmic adaptor subunit [K07799]
- Q1W70_24145: MdtB/MuxB family multidrug efflux RND transporter permease subunit [K07788]
- Q1W70_24140: efflux RND transporter permease subunit [K07789]
- Q1W70_15100: heavy metal sensor histidine kinase [K07644; EC 2.7.13.3]
- Q1W70_19535: heavy metal sensor histidine kinase [K07644; EC 2.7.13.3]
- Q1W70_22395: heavy metal sensor histidine kinase [K07644; EC 2.7.13.3]
- Q1W70_23335: heavy metal sensor histidine kinase [K07644; EC 2.7.13.3]
- Q1W70_09160: response regulator [K07665]
- Q1W70_15105: heavy metal response regulator transcription factor [K07665]
- Q1W70_19540: heavy metal response regulator transcription factor [K07665]
- Q1W70_22390: heavy metal response regulator transcription factor [K07665]
- Q1W70_23340: heavy metal response regulator transcription factor [K07665]
- uraH (Q1W70_17630): hydroxyisourate hydrolase [K07127; EC 3.5.2.17]
- uraH (Q1W70_23350): hydroxyisourate hydrolase [K07127; EC 3.5.2.17]
- msrP (Q1W70_14455): protein-methionine-sulfoxide reductase catalytic subunit MsrP [K07147; EC 1.8.-.-]
- Q1W70_18575: ATP-binding protein [K07645; EC 2.7.13.3]
- Q1W70_22005: ATP-binding protein [K07645; EC 2.7.13.3]
- Q1W70_18570: response regulator [K07666]
- Q1W70_22000: response regulator [K07666]
- Q1W70_02980: flagellin [K02406]
- fliA (Q1W70_02825): RNA polymerase sigma factor FliA [K02405]
- Q1W70_02800: flagellar motor protein [K02556]
- motA (Q1W70_07715): flagellar motor stator protein MotA [K02556]
- Q1W70_18075: sensor histidine kinase KdpD [K07646; EC 2.7.13.3]
- kdpD (Q1W70_26950): two-component system sensor histidine kinase KdpD [K07646; EC 2.7.13.3]
- Q1W70_18080: response regulator [K07667]
- Q1W70_26945: response regulator [K07667]
- kdpA (Q1W70_18060): potassium-transporting ATPase subunit KdpA [K01546]
- kdpA (Q1W70_26965): potassium-transporting ATPase subunit KdpA [K01546]
- kdpB (Q1W70_18065): potassium-transporting ATPase subunit KdpB [K01547; EC 7.2.2.6]
- kdpB (Q1W70_26960): potassium-transporting ATPase subunit KdpB [K01547; EC 7.2.2.6]
- kdpC (Q1W70_18070): potassium-transporting ATPase subunit KdpC [K01548]
- kdpC (Q1W70_26955): potassium-transporting ATPase subunit KdpC [K01548]
- kdpF (Q1W70_18055): K(+)-transporting ATPase subunit F [K01545]
- Q1W70_03920: sensor histidine kinase N-terminal domain-containing protein [K07649; EC 2.7.13.3]
- Q1W70_03925: response regulator [K07774]
- Q1W70_03945: tripartite tricarboxylate transporter permease [K07793]
- Q1W70_03940: tripartite tricarboxylate transporter TctB family protein [K07794]
- Q1W70_03935: tripartite tricarboxylate transporter substrate binding protein [K07795]
- Q1W70_09755: COX15/CtaA family protein [K02259; EC 1.17.99.9]
- Q1W70_09310: AMP-binding protein [K03367; EC 6.1.1.13]
- Q1W70_09305: acyl carrier protein [K14188; EC 6.1.1.13]
- mprF (Q1W70_04525): bifunctional lysylphosphatidylglycerol flippase/synthetase MprF [K14205; EC 2.3.2.3]
- Q1W70_20625: ATP-binding protein [K18072; EC 2.7.13.3]
- Q1W70_20620: winged helix-turn-helix domain-containing protein [K18073]
- Q1W70_06585: OprD family porin [K18093; EC 3.4.21.-]
- Q1W70_10310: OprD family porin [K18093; EC 3.4.21.-]
- Q1W70_16445: OprD family porin [K18093; EC 3.4.21.-]
- Q1W70_26355: OprD family porin [K18093; EC 3.4.21.-]
- ddpX (Q1W70_20685): D-alanyl-D-alanine dipeptidase [K08641; EC 3.4.13.22]
- Q1W70_17195: histidine kinase sensor domain-containing protein [K19609; EC 2.7.13.3]
- Q1W70_17190: response regulator transcription factor [K19610]
- Q1W70_11175: LytTR family DNA-binding domain-containing protein [K08083]
- Q1W70_05470: UDP-glucose/GDP-mannose dehydrogenase family protein [K00066; EC 1.1.1.132]
- Q1W70_21865: UDP-glucose/GDP-mannose dehydrogenase family protein [K00066; EC 1.1.1.132]
- Q1W70_24625: sensor histidine kinase [K07675; EC 2.7.13.3]
- Q1W70_05345: response regulator transcription factor [K07687]
- Q1W70_25140: response regulator transcription factor [K07687]
- Q1W70_17185: response regulator [K07678; EC 2.7.13.3]
- Q1W70_24620: response regulator transcription factor [K07689]
- uvrY (Q1W70_26555): UvrY/SirA/GacA family response regulator transcription factor [K07689]
- csrA (Q1W70_00635): carbon storage regulator CsrA [K03563]
- csrA (Q1W70_03815): carbon storage regulator CsrA [K03563]
- csrA (Q1W70_17765): carbon storage regulator CsrA [K03563]
- csrA (Q1W70_26125): carbon storage regulator CsrA [K03563]
- Q1W70_01985: transporter substrate-binding domain-containing protein [K07679; EC 2.7.13.3]
- Q1W70_02005: transporter substrate-binding domain-containing protein [K07679; EC 2.7.13.3]
- Q1W70_18330: transporter substrate-binding domain-containing protein [K07679; EC 2.7.13.3]
- Q1W70_01990: response regulator transcription factor [K07690]
- Q1W70_02010: response regulator transcription factor [K07690]
- Q1W70_15960: response regulator transcription factor [K07690]
- Q1W70_18335: response regulator transcription factor [K07690]
- ampC (Q1W70_19495): class [K01467; EC 3.5.2.6]
